# Pantothenate and CoA biosynthesis - Sphingomonas lindongxini LY29
KEGG pathway slid00770
Organism: Sphingomonas lindongxini LY29 (Prokaryotes > Bacteria > Alphaproteobacteria > Sphingomonadales)
Derived from the reference map by orthology, which does not show that the pathway is active here.
Only part of this genome's gene assignments is listed here.
Class: Metabolism > Metabolism of cofactors and vitamins

Reactions
  Pantetheine 4'-phosphate <=> Dephospho-CoA. Dephospho-CoA + H2O <=> Pantetheine 4'-phosphate + AMP (R03036, EC 3.6.1.9). Catalysed by nucleoside triphosphate diphosphatase: mazG (SH584_01400).
